Pathway: DNA replication - Alysiella filiformis
KEGG pathway aff03030
Organism: Alysiella filiformis (Prokaryotes > Bacteria > Betaproteobacteria > Alysiella)
Derived from the reference map by orthology, which does not show that the pathway is active here.
Class: Genetic Information Processing > Replication and repair

Genes
dnaQ (H3L97_00165): DNA polymerase III subunit epsilon [K02342; EC 2.7.7.7]
H3L97_02805: 3'-5' exonuclease [K02342; EC 2.7.7.7]
H3L97_09790: 3'-5' exonuclease [K02342; EC 2.7.7.7]
dnaE (H3L97_00975): DNA polymerase III subunit alpha [K02337; EC 2.7.7.7]
dnaX (H3L97_06355): DNA polymerase III subunit gamma/tau [K02343; EC 2.7.7.7]
holB (H3L97_06790): DNA polymerase III subunit delta' [K02341; EC 2.7.7.7]
H3L97_08075: DNA polymerase III subunit delta [K02340; EC 2.7.7.7]
H3L97_00015: DNA polymerase III subunit beta [K02338; EC 2.7.7.7]
dnaB (H3L97_06890): replicative DNA helicase [K02314; EC 5.6.2.3]
H3L97_11010: DNA primase [K02316; EC 2.7.7.101]
ssb (H3L97_08055): single-stranded DNA-binding protein [K03111]
rnhA (H3L97_08465): ribonuclease HI [K03469; EC 3.1.26.4]
rnhB (H3L97_01755): ribonuclease HII [K03470; EC 3.1.26.4]
polA (H3L97_02665): DNA polymerase I [K02335; EC 2.7.7.7]
